Pathway: Sulfoquinovose metabolism - Alteromonas pelagimontana
KEGG pathway apel00566
Organism: Alteromonas pelagimontana (Prokaryotes > Bacteria > other Gammaproteobacteria > Alteromonas)
Derived from the reference map by orthology, which does not show that the pathway is active here.

Reactions
6-Sulfo-beta-D-quinovose <=> 6-Deoxy-6-sulfo-D-fructose (R10765, EC 5.3.1.31). Catalysed by sulfoquinovose isomerase: CA267_006665.
(2R)-3-Sulfolactate <=> 3-Sulfopyruvate. (2R)-3-Sulfolactate + NAD+ <=> 3-Sulfopyruvate + NADH + H+ (R07136, EC 1.1.1.37). Catalysed by malate dehydrogenase: mdh (CA267_012720).
